Reactions with no subsystem in Serinicoccus chungangensis CD08 5
Subsystem of EMBL GEMs Serinicoccus chungangensis CD08 5, a genome-scale metabolic model of Serinicoccus chungangensis CD08 5. It holds 18 reactions and 11 genes.

1. Alcohol dehydrogenase (propanol) (ALCD3), EC 1.1.1.202
   NAD+ + 1-Propanol <-> H+ + NADH + Propanal  (cytosol)
   Genes: WP_058891405.1

2. Arsenate reductase (thioredoxin) (ASR2), EC 1.20.4.4
   Arsenate + Reduced thioredoxin -> Arsenite + H2O + Oxidized thioredoxin  (cytosol)
   Genes: WP_058892540.1

3. CYSS2, EC 2.5.1.47
   O-Acetyl-L-serine + Thiosulfate -> Acetate + S-Sulfo-L-cysteine  (cytosol)
   Genes: WP_058890220.1

4. 3 hydroxyacyl CoA dehydratase  3 hydroxydodecanoyl CoA (ECOAH5_2)
   (S)-3-Hydroxydodecanoyl-CoA <-> H2O + Trans Dodec 2 enoyl CoA  (cytosol)
   Genes: WP_058891831.1

5. Glutaredoxin reductase (GRXR), EC 1.8.4.2
   Glutaredoxin (oxidized) + 2 Reduced glutathione -> Glutaredoxin (reduced) + Oxidized glutathione  (cytosol)

6. Acetohydroxy acid isomeroreductase (KARA1i), EC 1.1.1.86
   (S)-2-Acetolactate + H+ + NADPH -> (R)-2,3-Dihydroxy-3-methylbutanoate + NADP+  (cytosol)
   Genes: WP_058890046.1

7. 3-ketoacyl-CoA thiolase (KAT2), EC 2.3.1.9
   3-Oxohexanoyl-CoA + CoA -> Acetyl-CoA + Butanoyl-CoA  (cytosol)
   Genes: WP_058890601.1 or WP_058890862.1

8. Hydroxymethylglutaryl CoA synthase (ir) (HMGCOASi), EC 2.3.3.10
   Acetoacetyl-CoA + Acetyl-CoA + H2O -> CoA + H+ + Hydroxymethylglutaryl CoA  (cytosol)

9. 3-ketoacyl-CoA thiolase (KAT3), EC 2.3.1.9
   3-Oxooctanoyl-CoA + CoA -> Acetyl-CoA + Hexanoyl-CoA (n-C6:0CoA)  (cytosol)
   Genes: WP_058890601.1 or WP_058890862.1

10. 3-ketoacyl-CoA thiolase (KAT4), EC 2.3.1.9
   3-Oxodecanoyl-CoA + CoA -> Acetyl-CoA + Octanoyl-CoA (n-C8:0CoA)  (cytosol)
   Genes: WP_058890601.1 or WP_058890862.1

11. 3-ketoacyl-CoA thiolase (KAT5), EC 2.3.1.9
   3-Oxododecanoyl-CoA + CoA -> Acetyl-CoA + Decanoyl-CoA (n-C10:0CoA)  (cytosol)
   Genes: WP_058890601.1 or WP_058890862.1

12. 3-ketoacyl-CoA thiolase (KAT6), EC 2.3.1.9
   3-Oxotetradecanoyl-CoA + CoA -> Acetyl-CoA + Dodecanoyl-CoA (n-C12:0CoA)  (cytosol)
   Genes: WP_058890601.1 or WP_058890862.1

13. 3-ketoacyl-CoA thiolase (KAT7), EC 2.3.1.9
   3-Oxohexadecanoyl-CoA + CoA -> Acetyl-CoA + Tetradecanoyl-CoA (n-C14:0CoA)  (cytosol)
   Genes: WP_058890601.1 or WP_058890862.1

14. Nicotinate phosphoribosyltransferase (NCTPPRT)
   Nicotinate D-ribonucleotide + Diphosphate <-> H+ + Nicotinate + 5-Phospho-alpha-D-ribose 1-diphosphate  (cytosol)
   Genes: WP_083519006.1

15. Phosphoglycerate kinase (PGK_1)
   3-Phospho-D-glyceroyl phosphate + ADP <-> 3-Phospho-D-glycerate + ATP  (cytosol)
   Genes: WP_058891034.1

16. Phosphoglycerate mutase (PGM_1), EC 5.4.2.12
   3-Phospho-D-glycerate <-> D-Glycerate 2-phosphate  (cytosol)
   Genes: WP_083518984.1

17. PPGKr, EC 3.1.3.9
   D-Glucose 6-phosphate + H2O -> D-Glucose + Phosphate  (cytosol)
   Genes: WP_058892356.1

18. Biomass reaction (Growth)
   0.000215957 10-Formyltetrahydrofolate + 0.497466 L-Alanine + 0.000215957 S-Adenosyl-L-methionine + 0.286451 L-Arginine + 0.233442 L-Asparagine + 0.233442 L-Aspartate + 52.4155 ATP + 0.00504062 Calcium + 0.00504062 Chloride + 0.000557809 CoA + 9.68419e-05 Co2+ + 0.129292 CTP + 0.000686609 Cu2+ + 0.0886878 L-Cysteine + 0.0253397 DATP + 0.0261638 DCTP + 0.0261638 DGTP + 0.0253397 DTTP + 0.000215957 FAD + 0.00650293 Fe2+ + 0.00756142 Fe3+ + 0.254849 L-Glutamine + 0.254849 L-Glutamate + 0.59329 Glycine + 0.208303 GTP + 47.0666 H2O + 0.0917461 L-Histidine + 0.281354 L-Isoleucine + 0.189029 Potassium + 0.436303 L-Leucine + 0.332324 L-Lysine + 0.148832 L-Methionine + 0.00840103 Magnesium + 0.000215957 5,10-Methylenetetrahydrofolate + 0.000669178 Mn2+ + 9.68419e-05 Menaquinol 8 + 0.00177318 NAD+ + 0.000432883 NADP+ + 0.179414 L-Phenylalanine + 0.214074 L-Proline + 0.000215957 Pyridoxal 5'-phosphate + 0.000215957 Riboflavin + 0.208977 L-Serine + 0.004201 Sulfate + 0.000215957 5,6,7,8-Tetrahydrofolate + 0.000215957 Thiamine diphosphate + 0.245675 L-Threonine + 0.0550478 L-Tryptophan + 0.133541 L-Tyrosine + 0.0968419 Undecaprenyl-diphospho-N-acetylmuramoyl-(N-acetylglucosamine)-L-ala-D-glu-meso-2,6-diaminopimeloyl-D-ala-D-ala + 0.139553 UTP + 0.409798 L-Valine + 0.000330231 Zinc -> 52.2462 ADP + 52.2462 H+ + 52.242 Phosphate + 0.749462 Diphosphate  (cytosol)